Glutathione metabolism in Thalassovita mediterranea

Class: Sulfur metabolism. Proteins placed by automatic annotation (unreviewed entries).

Member: glutathione gamma-glutamate hydrolase (EC 3.4.19.13); gamma-glutamyltransferase (EC 2.3.2.2). Genes: ggt (TM5383_02419, A0A0P1HEB8)
  an S-substituted glutathione + H2O = an S-substituted L-cysteinylglycine + L-glutamate [RHEA:59468]
  glutathione + H2O = L-cysteinylglycine + L-glutamate [RHEA:28807]
  an N-terminal (5-L-glutamyl)-[peptide] + an alpha-amino acid = 5-L-glutamyl amino acid + an N-terminal L-alpha-aminoacyl-[peptide] [RHEA:23904]
